1720316.4 (emmamglass/ProbioticsAndWomensHealth): genome-scale metabolic model of Senegalia massiliensis
File 1720316.4.sbml in the GitHub repository emmamglass/ProbioticsAndWomensHealth.

The model has 988 reactions, 1064 metabolites and 943 genes. Metabolites by compartment: cytosol 1017, extracellular 47.
The model file names no subsystems; reactions are grouped by the subsystem or pathway that their identifiers have in BiGG, VMH, KEGG or MetaCyc, so a group may be only a fragment of its pathway.

Subsystems (reactions, genes):
- Purine metabolism: 82, 104
- Pyrimidine metabolism: 76, 72
- Reactions with no subsystem: 75, 134
- Exchange and demand reactions: 48, 0
- Porphyrin and chlorophyll metabolism: 40, 48
- Transport: 40, 0
- Fatty acid biosynthesis: 32, 9
- Glycolysis / Gluconeogenesis: 29, 43
- Glycine, serine and threonine metabolism: 27, 33
- Arginine and proline metabolism: 27, 55
- Amino sugar and nucleotide sugar metabolism: 21, 24
- Cysteine and methionine metabolism: 20, 29
- Pentose phosphate pathway: 18, 20
- One carbon pool by folate: 17, 16
- Nicotinate and nicotinamide metabolism: 15, 20
- Ubiquinone and other terpenoid-quinone biosynthesis: 15, 25
- Terpenoid backbone biosynthesis: 15, 16
- Galactose metabolism: 14, 20
- Glycerophospholipid metabolism: 14, 18
- Alanine, aspartate and glutamate metabolism: 13, 23
- Phenylalanine, tyrosine and tryptophan biosynthesis: 13, 11
- Phenylalanine metabolism: 12, 17
- Valine, leucine and isoleucine degradation: 12, 12
- Lysine biosynthesis: 11, 28
- Pyruvate metabolism: 11, 17
- Methane metabolism: 11, 13
- Drug metabolism - other enzymes: 10, 17
- Riboflavin metabolism: 10, 13
- Butanoate metabolism: 9, 9
- Lysine degradation: 9, 11
- Glyoxylate and dicarboxylate metabolism: 9, 21
- Tryptophan metabolism: 9, 9
- Folate biosynthesis: 9, 9
- Thiamine metabolism: 9, 9
- Fructose and mannose metabolism: 8, 15
- Propanoate metabolism: 8, 13
- Glycerolipid metabolism: 8, 15
- Selenocompound metabolism: 8, 19
- Pantothenate and CoA biosynthesis: 8, 8
- Peptidoglycan biosynthesis: 6, 10
- Histidine metabolism: 6, 10
- Starch and sucrose metabolism: 6, 6
- Chloroalkane and chloroalkene degradation: 6, 7
- Lipopolysaccharide biosynthesis: 5, 5
- Benzoate degradation: 5, 5
- Nitrogen metabolism: 5, 16
- Aminobenzoate degradation: 4, 7
- Sulfur metabolism: 4, 6
- Glutathione metabolism: 4, 10
- D-Glutamine and D-glutamate metabolism: 4, 5
- Toluene degradation: 4, 2
- Inositol phosphate metabolism: 4, 5
- Streptomycin biosynthesis: 4, 9
- Fatty Acid Degradation: 4, 6
- Pentose and glucuronate interconversions: 4, 5
- D-Arginine and D-ornithine metabolism: 4, 6
- Primary bile acid biosynthesis: 4, 2
- D-Alanine metabolism: 3, 6
- Citrate cycle (TCA cycle): 3, 5
- C5-Branched dibasic acid metabolism: 3, 4
- Biotin metabolism: 3, 4
- Tyrosine metabolism: 3, 4
- Chlorocyclohexane and chlorobenzene degradation: 3, 3
- Carbon fixation pathways in prokaryotes: 3, 4
- Ascorbate and aldarate metabolism: 3, 10
- Styrene degradation: 3, 4
- Arachidonic acid metabolism: 3, 3
- Monoterpenoid biosynthesis: 3, 1
- Lipoic acid metabolism: 2, 1
- Aminoacyl-tRNA biosynthesis: 2, 6
- Butirosin and neomycin biosynthesis: 2, 4
- Limonene and pinene degradation: 2, 3
- Taurine and hypotaurine metabolism: 2, 5
- Xylene degradation: 2, 1
- molybdenum cofactor biosynthesis: 2, 8
- Carbon fixation in photosynthetic organisms: 2, 2
- S-methyl-5'-thioadenosine degradation III: 1, 1
- Fluorobenzoate degradation: 1, 1
- glycerol degradation V: 1, 6
- beta-Alanine metabolism: 1, 2
- Biosynthesis of unsaturated fatty acids: 1, 2
- pyruvate fermentation to acetate and lactate I: 1, 7
- Penicillin and cephalosporin biosynthesis: 1, 1
- superpathway of cytosolic glycolysis (plants), pyruvate dehydrogenase and TCA cycle: 1, 2
- cyanate degradation: 1, 3
- Caprolactam degradation: 1, 1
- Phenylpropanoid biosynthesis: 1, 1
- Ether lipid metabolism: 1, 1
- Metabolism of xenobiotics by cytochrome P450: 1, 1
- fatty acid beta-oxidation II (peroxisome): 1, 2
- Sphingolipid metabolism: 1, 1
- Steroid hormone biosynthesis: 1, 1
- N-Glycan biosynthesis: 1, 1
- Vitamin B6 metabolism: 1, 1
- superpathway of (Kdo)2-lipid A biosynthesis: 1, 1
- Polyketide sugar unit biosynthesis: 1, 1
- Fatty acid elongation: 1, 1
- acetyl-CoA fermentation to butanoate II: 1, 1
- dTDP-3-acetamido-alpha-D-fucose biosynthesis: 1, 1
- Atrazine degradation: 1, 1
- Biosynthesis of ansamycins: 1, 1
- Biosynthesis of type II polyketide products: 1, 1
- citrate lyase activation: 1, 1
- superpathway of seleno-compound metabolism: 1, 1
- L-lysine biosynthesis I: 1, 0
- nitrogen fixation II (flavodoxin): 1, 0
- iron reduction and absorption: 1, 0
- Valine, leucine and isoleucine biosynthesis: 1, 0
- nitrite-dependent anaerobic methane oxidation: 1, 0
- 1,3-propanediol biosynthesis (engineered): 1, 0

Biomass reaction Biomass Reaction: 0.4 Protein biosynthesis + 0.15 RNA transcription + 0.05 DNA replication + 0.05 Lipid + 0.2 Cofactor Pool + 20 H2O + 20 ATP => Biomass + 20 ADP + 20 Phosphate